Protein translocation > chloroplast > inner envelope TIC translocation system > TOC-TIC interconnecting protein (Tic236)
Lotus japonicus, MapMan bin assignment (PLAZA 5.0)

Identifier: 23.1.3.7
Parent bin: Protein translocation > chloroplast > inner envelope TIC translocation system

Genes assigned to this bin (2):
- Lj1g0021913
- Lj5g0000879
